Ethanolamine degradation in Aminipila luticellarii

Class: Amine and polyamine degradation. Proteins placed by automatic annotation (unreviewed entries).

Member: ethanolamine ammonia-lyase (EC 4.3.1.7). Genes: eutC (EQM06_11395, A0A410PXW1), eutB (EQM06_11400, A0A410PY57)
  ethanolamine = acetaldehyde + NH4(+) [RHEA:15313]
